Fatty acid biosynthesis in Burkholderia paludis

Class: Lipid metabolism. Proteins placed by automatic annotation (unreviewed entries).

Member: enoyl-[acyl-carrier-protein] reductase (NADH) (EC 1.3.1.9). Genes: BPA30113_07454 (A0A6J5F8K6)
  a 2,3-saturated acyl-[ACP] + NAD(+) = a (2E)-enoyl-[ACP] + NADH + H(+) [RHEA:10240]
Member: enoyl-[acyl-carrier-protein] reductase (NADH) (EC 1.3.1.9); trans-2-enoyl-CoA reductase (NAD(+)) (EC 1.3.1.44). Genes: fabV (BPA30113_05403, A0A6J5DJ12)
  a 2,3-saturated acyl-[ACP] + NAD(+) = a (2E)-enoyl-[ACP] + NADH + H(+) [RHEA:10240]
  a 2,3-saturated acyl-CoA + NAD(+) = a (2E)-enoyl-CoA + NADH + H(+) [RHEA:18177]
Member: beta-ketoacyl-[acyl-carrier-protein] synthase III (EC 2.3.1.180). Genes: fabH (BPA30113_06755, A0A6J5F6X9)
  malonyl-[ACP] + acetyl-CoA + H(+) = 3-oxobutanoyl-[ACP] + CO2 + CoA [RHEA:12080]
Member: 3-oxoacyl-[acyl-carrier-protein] reductase (EC 1.1.1.100). Genes: BPA30113_06757 (A0A6J5F3Y9)
  a (3R)-hydroxyacyl-[ACP] + NADP(+) = a 3-oxoacyl-[ACP] + NADPH + H(+) [RHEA:17397]
Member: beta-ketoacyl-[acyl-carrier-protein] synthase I (EC 2.3.1.41); beta-ketoacyl-[acyl-carrier-protein] synthase II (EC 2.3.1.179). Genes: BPA30113_00356 (A0A6J5D6K5), BPA30113_06759 (A0A6J5F5P1)
  a fatty acyl-[ACP] + malonyl-[ACP] + H(+) = a 3-oxoacyl-[ACP] + holo-[ACP] + CO2 [RHEA:22836]
  (9Z)-hexadecenoyl-[ACP] + malonyl-[ACP] + H(+) = 3-oxo-(11Z)-octadecenoyl-[ACP] + holo-[ACP] + CO2 [RHEA:55040]
Other members. Genes: BPA30113_03084 (A0A6J5EP81), BPA30113_03677 (A0A6P2MMV1), acpP (BPA30113_06758, A0A6P2S4A6)
